Organism: Centropus bengalensis. Proteins placed by automatic annotation (unreviewed entries).

Member: glucosylceramidase (EC 3.2.1.45); galactosylceramidase (EC 3.2.1.46). Genes: Gba_3 (CENBEN_R05169, A0A852M997)
  a beta-D-glucosyl-(1<->1')-N-acylsphing-4-enine + cholesterol = cholesteryl 3-beta-D-glucoside + an N-acylsphing-4-enine [RHEA:58264]
  a beta-D-glucosyl-(1<->1')-N-acylsphing-4-enine + H2O = an N-acylsphing-4-enine + D-glucose [RHEA:13269]
  1-(beta-D-galactosyl)-N-dodecanoylsphing-4-enine + cholesterol = cholesteryl 3-beta-D-galactoside + N-dodecanoylsphing-4-enine [RHEA:70255]
  beta-D-glucosyl-N-(9Z-octadecenoyl)-sphing-4E-enine + cholesterol = N-(9Z-octadecenoyl)-sphing-4-enine + cholesteryl 3-beta-D-glucoside [RHEA:58324]
  a beta-D-galactosyl-(1<->1')-N-acylsphing-4-enine + H2O = D-galactose + an N-acylsphing-4-enine [RHEA:14297]
  cholesteryl 3-beta-D-glucoside + H2O = cholesterol + D-glucose [RHEA:11956]
  a beta-D-galactosyl-(1<->1')-N-acylsphing-4-enine + cholesterol = cholesteryl 3-beta-D-galactoside + an N-acylsphing-4-enine [RHEA:70235]
  beta-D-glucosyl-N-octanoylsphing-4E-enine + cholesterol = N-octanoylsphing-4-enine + cholesteryl 3-beta-D-glucoside [RHEA:70303]
  beta-D-glucosyl-(1<->1')-N-(15Z-tetracosenoyl)-sphing-4-enine + cholesterol = N-(15Z-tetracosenoyl)-sphing-4-enine + cholesteryl 3-beta-D-glucoside [RHEA:70315]
  beta-D-glucosyl-N-dodecanoylsphing-4-enine + cholesterol = N-dodecanoylsphing-4-enine + cholesteryl 3-beta-D-glucoside [RHEA:70307]
  a beta-D-xylosyl-(1<->1')-N-acylsphing-4-enine + cholesterol = cholesteryl 3-beta-D-xyloside + an N-acylsphing-4-enine [RHEA:70239]
  beta-D-glucosyl-(1<->1)-N-octadecanoylsphing-4-enine + cholesterol = cholesteryl 3-beta-D-glucoside + N-octadecanoylsphing-4-enine [RHEA:70311]
  beta-D-xylosyl-(1<->1')-N-(9Z-octadecenoyl)-sphing-4-enine + cholesterol = cholesteryl 3-beta-D-xyloside + N-(9Z-octadecenoyl)-sphing-4-enine [RHEA:70251]
Member: galactosylceramidase (EC 3.2.1.46); glucosylceramidase (EC 3.2.1.45). Genes: Gba_4 (CENBEN_R05170, A0A852MJX2)
  beta-D-glucosyl-N-(9Z-octadecenoyl)-sphing-4E-enine + cholesterol = N-(9Z-octadecenoyl)-sphing-4-enine + cholesteryl 3-beta-D-glucoside [RHEA:58324]
  cholesteryl 3-beta-D-glucoside + H2O = cholesterol + D-glucose [RHEA:11956]
  a beta-D-galactosyl-(1<->1')-N-acylsphing-4-enine + H2O = D-galactose + an N-acylsphing-4-enine [RHEA:14297]
  a beta-D-glucosyl-(1<->1')-N-acylsphing-4-enine + cholesterol = cholesteryl 3-beta-D-glucoside + an N-acylsphing-4-enine [RHEA:58264]
  1-(beta-D-galactosyl)-N-dodecanoylsphing-4-enine + cholesterol = cholesteryl 3-beta-D-galactoside + N-dodecanoylsphing-4-enine [RHEA:70255]
  a beta-D-glucosyl-(1<->1')-N-acylsphing-4-enine + H2O = an N-acylsphing-4-enine + D-glucose [RHEA:13269]
  a beta-D-galactosyl-(1<->1')-N-acylsphing-4-enine + cholesterol = cholesteryl 3-beta-D-galactoside + an N-acylsphing-4-enine [RHEA:70235]
  beta-D-glucosyl-N-octanoylsphing-4E-enine + cholesterol = N-octanoylsphing-4-enine + cholesteryl 3-beta-D-glucoside [RHEA:70303]
  beta-D-glucosyl-(1<->1')-N-(15Z-tetracosenoyl)-sphing-4-enine + cholesterol = N-(15Z-tetracosenoyl)-sphing-4-enine + cholesteryl 3-beta-D-glucoside [RHEA:70315]
  a beta-D-xylosyl-(1<->1')-N-acylsphing-4-enine + cholesterol = cholesteryl 3-beta-D-xyloside + an N-acylsphing-4-enine [RHEA:70239]
  beta-D-xylosyl-(1<->1')-N-(9Z-octadecenoyl)-sphing-4-enine + cholesterol = cholesteryl 3-beta-D-xyloside + N-(9Z-octadecenoyl)-sphing-4-enine [RHEA:70251]
  beta-D-glucosyl-N-dodecanoylsphing-4-enine + cholesterol = N-dodecanoylsphing-4-enine + cholesteryl 3-beta-D-glucoside [RHEA:70307]
  beta-D-glucosyl-(1<->1)-N-octadecanoylsphing-4-enine + cholesterol = cholesteryl 3-beta-D-glucoside + N-octadecanoylsphing-4-enine [RHEA:70311]
Member: glucosylceramidase (EC 3.2.1.45); galactosylceramidase (EC 3.2.1.46). Genes: Gba_0 (CENBEN_R12341, A0A852M3D5), Gba_1 (CENBEN_R12342, A0A852MGS9)
  beta-D-glucosyl-N-(9Z-octadecenoyl)-sphing-4E-enine + cholesterol = N-(9Z-octadecenoyl)-sphing-4-enine + cholesteryl 3-beta-D-glucoside [RHEA:58324]
  1-(beta-D-galactosyl)-N-dodecanoylsphing-4-enine + cholesterol = cholesteryl 3-beta-D-galactoside + N-dodecanoylsphing-4-enine [RHEA:70255]
  a beta-D-galactosyl-(1<->1')-N-acylsphing-4-enine + cholesterol = cholesteryl 3-beta-D-galactoside + an N-acylsphing-4-enine [RHEA:70235]
  a beta-D-glucosyl-(1<->1')-N-acylsphing-4-enine + H2O = an N-acylsphing-4-enine + D-glucose [RHEA:13269]
  a beta-D-glucosyl-(1<->1')-N-acylsphing-4-enine + cholesterol = cholesteryl 3-beta-D-glucoside + an N-acylsphing-4-enine [RHEA:58264]
  a beta-D-galactosyl-(1<->1')-N-acylsphing-4-enine + H2O = D-galactose + an N-acylsphing-4-enine [RHEA:14297]
  cholesteryl 3-beta-D-glucoside + H2O = cholesterol + D-glucose [RHEA:11956]
  beta-D-glucosyl-N-dodecanoylsphing-4-enine + cholesterol = N-dodecanoylsphing-4-enine + cholesteryl 3-beta-D-glucoside [RHEA:70307]
  beta-D-glucosyl-(1<->1)-N-octadecanoylsphing-4-enine + cholesterol = cholesteryl 3-beta-D-glucoside + N-octadecanoylsphing-4-enine [RHEA:70311]
  beta-D-xylosyl-(1<->1')-N-(9Z-octadecenoyl)-sphing-4-enine + cholesterol = cholesteryl 3-beta-D-xyloside + N-(9Z-octadecenoyl)-sphing-4-enine [RHEA:70251]
  a beta-D-xylosyl-(1<->1')-N-acylsphing-4-enine + cholesterol = cholesteryl 3-beta-D-xyloside + an N-acylsphing-4-enine [RHEA:70239]
  beta-D-glucosyl-N-octanoylsphing-4E-enine + cholesterol = N-octanoylsphing-4-enine + cholesteryl 3-beta-D-glucoside [RHEA:70303]
  beta-D-glucosyl-(1<->1')-N-(15Z-tetracosenoyl)-sphing-4-enine + cholesterol = N-(15Z-tetracosenoyl)-sphing-4-enine + cholesteryl 3-beta-D-glucoside [RHEA:70315]
Member: galactosylceramidase (EC 3.2.1.46); glucosylceramidase (EC 3.2.1.45). Genes: Gba_2 (CENBEN_R08120, A0A852MJ04)
  1-(beta-D-galactosyl)-N-dodecanoylsphing-4-enine + cholesterol = cholesteryl 3-beta-D-galactoside + N-dodecanoylsphing-4-enine [RHEA:70255]
  a beta-D-galactosyl-(1<->1')-N-acylsphing-4-enine + cholesterol = cholesteryl 3-beta-D-galactoside + an N-acylsphing-4-enine [RHEA:70235]
  beta-D-glucosyl-N-(9Z-octadecenoyl)-sphing-4E-enine + cholesterol = N-(9Z-octadecenoyl)-sphing-4-enine + cholesteryl 3-beta-D-glucoside [RHEA:58324]
  a beta-D-galactosyl-(1<->1')-N-acylsphing-4-enine + H2O = D-galactose + an N-acylsphing-4-enine [RHEA:14297]
  a beta-D-glucosyl-(1<->1')-N-acylsphing-4-enine + H2O = an N-acylsphing-4-enine + D-glucose [RHEA:13269]
  cholesteryl 3-beta-D-glucoside + H2O = cholesterol + D-glucose [RHEA:11956]
  a beta-D-glucosyl-(1<->1')-N-acylsphing-4-enine + cholesterol = cholesteryl 3-beta-D-glucoside + an N-acylsphing-4-enine [RHEA:58264]
  beta-D-xylosyl-(1<->1')-N-(9Z-octadecenoyl)-sphing-4-enine + cholesterol = cholesteryl 3-beta-D-xyloside + N-(9Z-octadecenoyl)-sphing-4-enine [RHEA:70251]
  beta-D-glucosyl-(1<->1)-N-octadecanoylsphing-4-enine + cholesterol = cholesteryl 3-beta-D-glucoside + N-octadecanoylsphing-4-enine [RHEA:70311]
  beta-D-glucosyl-N-octanoylsphing-4E-enine + cholesterol = N-octanoylsphing-4-enine + cholesteryl 3-beta-D-glucoside [RHEA:70303]
  beta-D-glucosyl-(1<->1')-N-(15Z-tetracosenoyl)-sphing-4-enine + cholesterol = N-(15Z-tetracosenoyl)-sphing-4-enine + cholesteryl 3-beta-D-glucoside [RHEA:70315]
  beta-D-glucosyl-N-dodecanoylsphing-4-enine + cholesterol = N-dodecanoylsphing-4-enine + cholesteryl 3-beta-D-glucoside [RHEA:70307]
  a beta-D-xylosyl-(1<->1')-N-acylsphing-4-enine + cholesterol = cholesteryl 3-beta-D-xyloside + an N-acylsphing-4-enine [RHEA:70239]
Other members. Genes: Star_1 (CENBEN_R14058, A0A852M351), Star_0 (CENBEN_R12088, A0A852M5L9)

Pathway: cholesterol metabolism (steroid metabolism) in Centropus bengalensis.
